Adenosylcobalamin biosynthesis in Candidatus Blochmanniella vafra str. BVAF

Class: Cofactor biosynthesis. Proteins placed by automatic annotation (unreviewed entries).

Sub-pathway: precorrin-2 from uroporphyrinogen III
Step 1 of 1: uroporphyrinogen-III C-methyltransferase (EC 2.1.1.107); precorrin-2 dehydrogenase (EC 1.3.1.76); sirohydrochlorin ferrochelatase (EC 4.99.1.4). Genes: cysG (BVAF_162, E8Q5S2)
  uroporphyrinogen III + 2 S-adenosyl-L-methionine = precorrin-2 + 2 S-adenosyl-L-homocysteine + H(+) [RHEA:32459]
  precorrin-2 + NAD(+) = sirohydrochlorin + NADH + 2 H(+) [RHEA:15613]
  siroheme + 2 H(+) = sirohydrochlorin + Fe(2+) [RHEA:24360]
